Gut microbiome atlas model msp_0631: Peptidoglycan biosynthesis
Organism: unclassified Clostridiales 5 (metagenomic species pangenome msp_0631)
7 reactions.
The model file names no subsystems; reactions are grouped by the subsystem or pathway that their identifiers have in BiGG, VMH, KEGG or MetaCyc, so a group may be only a fragment of its pathway.

1. Undecaprenyl-diphospho-N-acetylmuramoyl-(N-acetylglucosamine)-, EC 6.3.1.2
   ATP + NH3 + Undecaprenyl-diphospho-N-acetylmuramoyl-(N-acetylglucosamine)-L-alanyl-gamma-D-glutamyl-L-lysyl-D-alanyl-D-alanine → ADP + Phosphate + H+ + Undecaprenyl-diphospho-N-acetylmuramoyl-(N-acetylglucosamine)-L-alanyl-D-isoglutaminyl-L-lysyl-D-alanyl-D-alanine  (cytosol)

2. glycyl-tRNA:undecaprenyl-diphospho-N-acetylmuramoyl-(N-acetylglucosamine)-L-alanyl-D-isoglutaminyl-L-lysyl-D-alanyl-D-alanine N6-glycyltransferase, EC 2.3.2.-
   Undecaprenyl-diphospho-N-acetylmuramoyl-(N-acetylglucosamine)-L-alanyl-D-isoglutaminyl-L-lysyl-D-alanyl-D-alanine + Glycyl-tRNA(Gly) ⇌ tRNA(Gly) + Und-PP-MurNAc-(GlcNAc)-L-Ala-D-isoglutaminyl-L-Lys-(Gly)-D-Ala-D-Ala  (cytosol)

3. Undecaprenyl-diphosphate phosphohydrolase, EC 3.6.1.27
   H2O + Bactoprenyl diphosphate → Phosphate + H+ + Undecaprenylphosphate  (cytosol)

4. UDPMurAc(oyl-L-Ala-D-gamma-Glu-L-Lys-D-Ala-D-Ala):undecaprenyl-, EC 2.7.8.13
   Undecaprenylphosphate + UDPMurAc(oyl-L-Ala-D-gamma-Glu-L-Lys-D-Ala-D-Ala) ⇌ UMP + MurAc(oyl-L-Ala-D-gamma-Glu-L-Lys-D-Ala-D-Ala)-diphospho- undecaprenol  (cytosol)

5. UDPMurAc(oyl-L-Ala-D-gamma-Glu-L-Lys-D-Ala-D-Ala):undecaprenyl-, EC 2.7.8.13
   Undecaprenylphosphate + UDP-N-acetylmuramoyl-L-alanyl-D-glutamyl-6-carboxy-L-lysyl-D-alanyl- D-alanine ⇌ UMP + Undecaprenyl-diphospho-N-acetylmuramoyl-L-alanyl-D-glutamyl-meso-2-6-diaminopimeloyl-D-alanyl-D-alanine  (cytosol)

6. UDP-N-acetylglucosamine-N-acetylmuramyl-(pentapeptide)pyrophosphoryl-undecaprenol N-acetylglucosamine transferase, EC 2.4.1.227
   UDP-N-acetylglucosamine + Undecaprenyl-diphospho-N-acetylmuramoyl-L-alanyl-D-glutamyl-meso-2-6-diaminopimeloyl-D-alanyl-D-alanine ⇌ UDP + Undecaprenyl-diphospho-N-acetylmuramoyl--N-acetylglucosamine-L-ala-D-glu-meso-2-6-diaminopimeloyl-D-ala-D-ala  (cytosol)

7. L-alanyl-tRNA:undecaprenyl-diphospho-N-acetylmuramoyl-(N-acetylglucosamine)-L-alanyl-gamma-D-glutamyl-L-lysyl-D-alanyl-D-alanine N6-alanyltransferase, EC 2.3.2.10
   Undecaprenyl-diphospho-N-acetylmuramoyl-(N-acetylglucosamine)-L-alanyl-gamma-D-glutamyl-L-lysyl-D-alanyl-D-alanine + L-Alanyl-tRNA ⇌ tRNA(Ala) + Undecaprenyl-diphospho-N-acetylmuramoyl-(N-acetylglucosamine)-L-alanyl-gamma-D-glutamyl-L-lysyl-(L-alanyl)-D-alanyl-D-alanine  (cytosol)